# Sphingolipid metabolism - Paenibacillus donghaensis
KEGG pathway pdh00600
Organism: Paenibacillus donghaensis (Prokaryotes > Bacteria > Bacilli > Paenibacillus)
Genes are placed on KEGG's reference pathway by orthology. The organism may not use every step.
Class: Metabolism > Lipid metabolism

[Reactions]
- Digalactosylceramide => Galactosylceramide. Digalactosylceramide + H2O <=> Galactosylceramide + D-Galactose (R04019, EC 3.2.1.22). Catalysed by alpha-galactosidase: B9T62_13540; alpha-galactosidase: B9T62_25245, B9T62_01920, B9T62_37460, B9T62_02115, B9T62_05030, B9T62_08730, B9T62_17560.
- Glucosylceramide => N-Acylsphingosine. Glucosylceramide + H2O <=> D-Glucose + N-Acylsphingosine (R01498, EC 3.2.1.45). Catalysed by glucosylceramidase: B9T62_21960, B9T62_24765.
- Lactosylceramide => Glucosylceramide. Lactosylceramide + H2O <=> Glucosylceramide + D-Galactose (R03355, EC 3.2.1.23). Catalysed by beta-galactosidase: B9T62_05725, B9T62_27840, B9T62_24490, B9T62_36650, B9T62_00560, B9T62_08105.
- alpha-D-Galactosyl-(1->4)-beta-D-galactosyl-(1->4)-beta-D-glucosyl-(1<->1)-ceramide => Lactosylceramide. alpha-D-Galactosyl-(1->4)-beta-D-galactosyl-(1->4)-beta-D-glucosyl-(1<->1)-ceramide + H2O <=> D-Galactose + Lactosylceramide (R03618, EC 3.2.1.22). Catalysed by alpha-galactosidase: B9T62_13540; alpha-galactosidase: B9T62_25245, B9T62_01920, B9T62_37460, B9T62_02115, B9T62_05030, B9T62_08730, B9T62_17560.
- D-Glucosylsphingosine => Sphingosine. D-Glucosylsphingosine + H2O <=> D-Glucose + Sphingosine (R13178, EC 3.2.1.45). Catalysed by glucosylceramidase: B9T62_21960, B9T62_24765.
